3-deoxy-D-manno-octulosonate biosynthesis in Halanaerobium salsuginis

Class: Carbohydrate biosynthesis. Proteins placed by automatic annotation (unreviewed entries).

Sub-pathway: 3-deoxy-D-manno-octulosonate from D-ribulose 5-phosphate
Step 2 of 3: 3-deoxy-8-phosphooctulonate synthase (EC 2.5.1.55). Genes: kdsA (SAMN02983006_00883, A0A1I4GUK4)
  D-arabinose 5-phosphate + phosphoenolpyruvate + H2O = 3-deoxy-alpha-D-manno-2-octulosonate-8-phosphate + phosphate [RHEA:14053]
